Organism: Chelativorans AA-79, genome GCF_029457495.1 (Alphaproteobacteria); 11 of 16 orthologous groups of one pathway present.

- RsmA, 16S rRNA A1518 and A1519 N6-dimethyltransferase RsmA/KsgA/DIM1 (COG0030; EC 2.1.1.182): PVE73_RS16085 (WP_277363211.1, 275 aa)
  adenosine(1518)/adenosine(1519) in 16S rRNA + 4 S-adenosyl-L-methionine = N(6)-dimethyladenosine(1518)/N(6)-dimethyladenosine(1519) in 16S rRNA + 4 S-adenosyl-L-homocysteine + 4 H(+)
- RsmB, 16S rRNA C967 or C1407 C5-methylase, RsmB/RsmF family (COG0144; EC 2.1.1.176): PVE73_RS01940 (WP_277367313.1, 438 aa), PVE73_RS24285 (WP_277364703.1, 427 aa)
  cytidine(967) in 16S rRNA + S-adenosyl-L-methionine = 5-methylcytidine(967) in 16S rRNA + S-adenosyl-L-homocysteine + H(+)
- RsmC, 16S rRNA G1207 or 23S rRNA G1835 methylase RsmC/RlmG (COG2813; EC 2.1.1.172;EC 2.1.1.174): PVE73_RS25125 (WP_277364847.1, 336 aa)
  guanosine(1207) in 16S rRNA + S-adenosyl-L-methionine = N(2)-methylguanosine(1207) in 16S rRNA + S-adenosyl-L-homocysteine + H(+); guanosine(1835) in 23S rRNA + S-adenosyl-L-methionine = N(2)-methylguanosine(1835) in 23S rRNA + S-adenosyl-L-homocysteine + H(+)
- RsmD, 16S rRNA G966 N2-methylase RsmD (COG0742; EC 2.1.1.171): PVE73_RS20495 (WP_277364016.1, 186 aa)
  guanosine(966) in 16S rRNA + S-adenosyl-L-methionine = N(2)-methylguanosine(966) in 16S rRNA + S-adenosyl-L-homocysteine + H(+)
- RsmE, 16S rRNA U1498 N3-methylase RsmE (COG1385; EC 2.1.1.193): PVE73_RS20670 (WP_277364046.1, 248 aa)
  uridine(1498) in 16S rRNA + S-adenosyl-L-methionine = N(3)-methyluridine(1498) in 16S rRNA + S-adenosyl-L-homocysteine + H(+)
- RsmG, 16S rRNA G527 N7-methylase RsmG (COG0357; EC 2.1.1.170): PVE73_RS01185 (WP_277365192.1, 210 aa)
  guanosine(527) in 16S rRNA + S-adenosyl-L-methionine = N(7)-methylguanosine(527) in 16S rRNA + S-adenosyl-L-homocysteine
- RmsH, 16S rRNA C1402 N4-methylase RsmH (COG0275; EC 2.1.1.199): PVE73_RS10600 (WP_277366904.1, 340 aa)
  cytidine(1402) in 16S rRNA + S-adenosyl-L-methionine = N(4)-methylcytidine(1402) in 16S rRNA + S-adenosyl-L-homocysteine + H(+)
- RsmI, 16S rRNA C1402 (ribose-2'-O) methylase RsmI (COG0313; EC 2.1.1.198): PVE73_RS25570 (WP_277364924.1, 303 aa)
  cytidine(1402) in 16S rRNA + S-adenosyl-L-methionine = 2'-O-methylcytidine(1402) in 16S rRNA + S-adenosyl-L-homocysteine + H(+)
- RimM, 16S rRNA maturation factor RimM (COG0806): PVE73_RS02025 (WP_277365346.1, 206 aa)
- YbeY, 16S rRNA maturation RNase YbeY (COG0319): PVE73_RS25050 (WP_277364832.1, 163 aa)
- RlmE, 16S rRNA U1369 methylase RlmE/FtsJ (COG0293): PVE73_RS24320 (WP_277367564.1, 227 aa)
Not found in this genome: RsuA (COG1187), IMP4 (COG2136), Nop10 (COG2260), Tsr3 (COG2042), GAR1 (COG3277)

Pathway or system: 16S rRNA modification.
